Organism: Aspergillus steynii IBT 23096. Proteins placed by automatic annotation (unreviewed entries).

Member: 4-hydroxybenzoate polyprenyltransferase (EC 2.5.1.39). Genes: P170DRAFT_431708 (A0A2I2GM60)
  an all-trans-polyprenyl diphosphate + 4-hydroxybenzoate = a 4-hydroxy-3-(all-trans-polyprenyl)benzoate + diphosphate [RHEA:44504]
Other members. Genes: P170DRAFT_431659 (A0A2I2GLX4)

Pathway: terpenoid biosynthesis (secondary metabolite biosynthesis) in Aspergillus steynii IBT 23096.
